AGORA2 Pseudomonas alcaliphila 34: Tyrosine metabolism
Organism: Pseudomonas alcaliphila 34
8 reactions and 29 genes.
Reactions are grouped by the subsystem they have in other AGORA2 strains.

1. 3, 4-Dihydroxyphenylethyleneglycol:NAD+ Oxidoreductase, EC 1.1.1.1
   3,4-Dihydroxymandelaldehyde + proton + Nicotinamide adenine dinucleotide - reduced ⇌ 3,4-Dihydroxyphenylethyleneglycol + Nicotinamide adenine dinucleotide  (cytoplasm)
   Genes: g.25866.CDS.634 or g.25866.CDS.2532 or g.25866.CDS.4267 or g.25866.CDS.4085 or g.25866.CDS.3333 or g.25866.CDS.1359 or g.25866.CDS.329 or g.25866.CDS.1658

2. 5 carboxymethyl 2 hydroxymuconate delta isomerase, EC 5.3.3.10
   5-Carboxymethyl-2-hydroxymuconate ⇌ 5-Carboxy-2-oxohept-3-enedioate  (cytoplasm)
   Genes: g.25866.CDS.3070

3. Arogenate dehydrogenase (NAD+), EC 1.3.1.43
   L-Arogenate + Nicotinamide adenine dinucleotide ⇌ Carbon dioxide + Nicotinamide adenine dinucleotide - reduced + L-tyrosine  (cytoplasm)
   Genes: 1248438.3.2794_23.peg

4. Tyrosine Transaminase, EC 2.6.1.1, 2.6.1.5, 2.6.1.57, 2.6.1.9
   2-Oxoglutarate + L-tyrosine ⇌ 3-(4-hydroxyphenyl)pyruvate + L-glutamate  (cytoplasm)
   Genes: 1248438.3.118_21.peg or 1248438.3.1753_21.peg or 1248438.3.2152_21.peg or 1248438.3.2315_21.peg or 1248438.3.2499_21.peg or 1248438.3.2701_21.peg or 1248438.3.2737_21.peg or 1248438.3.2774_16.peg or 1248438.3.2795_17.peg or 1248438.3.3160_21.peg or 1248438.3.3768_21.peg or 1248438.3.427_21.peg or 1248438.3.4277_21.peg or 1248438.3.4487_20.peg or 1248438.3.69_21.peg or 1248438.3.753_21.peg

5. 4-Hydroxyphenylpyruvate:Oxygen Oxidoreductase, EC 1.13.11.27
   3-(4-hydroxyphenyl)pyruvate + O2 → Carbon dioxide + homogentisate  (cytoplasm)
   Genes: g.25866.CDS.2848 or g.25866.CDS.2848

6. Homogentisate:Oxygen 1, 2-Oxidoreductase (Decyclizing), EC 1.13.11.5
   homogentisate + O2 → 4-maleylacetoacetate + proton  (cytoplasm)
   Genes: g.25866.CDS.2209

7. prephenate dehydrogenase, EC 1.3.1.12
   Nicotinamide adenine dinucleotide + Prephenate → 3-(4-hydroxyphenyl)pyruvate + Carbon dioxide + Nicotinamide adenine dinucleotide - reduced  (cytoplasm)
   Genes: 1248438.3.2794_23.peg

8. PrephenateNADP+ oxidoreductase(decarboxylating), EC 1.3.1.13
   Nicotinamide adenine dinucleotide phosphate + Prephenate → 3-(4-hydroxyphenyl)pyruvate + Carbon dioxide + Nicotinamide adenine dinucleotide phosphate - reduced  (cytoplasm)
   Genes: g.25866.CDS.2105